# Sulfur metabolism - Helianthus annuus (common sunflower)
KEGG pathway han00920
Organism: Helianthus annuus (common sunflower) (Eukaryotes > Plants > Eudicots > Daisy family)
Derived from the reference map by orthology, which does not show that the pathway is active here.
Class: Metabolism > Energy metabolism

Sulfur is an essential element for life and the metabolism of organic sulfur compounds plays an important role in the global sulfur cycle. Sulfur occurs in various oxidation states ranging from +6 in sulfate to -2 in sulfide (H2S). Sulfate reduction can occur in both an energy consuming assimilatory pathway and an energy producing dissimilatory pathway. The assimilatory pathway, which is found in a wide range of organisms, produces reduced sulfur compounds for the biosynthesis of S-containing amino acids and does not lead to direct excretion of sulfide. In the dissimilatory pathway, which is restricted to obligatory anaerobic bacterial and archaeal lineages, sulfate (or sulfur) is the terminal electron acceptor of the respiratory chain producing large quantities of inorganic sulfide. Both pathways start from the activation of sulfate by reaction with ATP to form adenylyl sulfate (APS). In the assimilatory pathway APS is converted to 3'-phosphoadenylyl sulfate (PAPS) and then reduced to sulfite, and sulfite is further reduced to sulfide by the assimilatory sulfite reductase. In the dissimilatory pathway APS is directly reduced to sulfite, and sulfite is further reduced to sulfide by the dissimilatory sulfite reductase. The capacity for oxidation of sulfur is quite widespread among bacteria and archaea, comprising phototrophs and chemolithoautotrophs. The SOX (sulfur-oxidation) system is a well-known sulfur oxidation pathway and is found in both photosynthetic and non-photosynthetic sulfur-oxidizing bacteria. Green sulfur bacteria and purple sulfur bacteria carry out anoxygenic photosynthesis with reduced sulfur compounds such as sulfide and elemental sulfur, as well as thiosulfate (in some species with the SOX system), as the electron donor for photoautotrophic growth. In some chemolithoautotrophic sulfur oxidizers (such as Thiobacillus denitrificans), it has been suggested that dissimilatory sulfur reduction enzymes operate in the reverse direction, forming a sulfur oxidation pathway from sulfite to APS and then to sulfate.

[Assimilatory sulfate reduction, plants, sulfate => H2S (module M00987, complete in this genome)]
Step 1: Sulfate <=> Adenylyl sulfate. ATP + Sulfate <=> Diphosphate + Adenylyl sulfate (R00529, EC 2.7.7.4). Catalysed by 3'-phosphoadenosine 5'-phosphosulfate synthase: 110865893, 110885335, 110908142, 110915999.
Step 2: Adenylyl sulfate => Sulfite. AMP + Sulfite + Glutathione disulfide <=> Adenylyl sulfate + 2 Glutathione (R05717, EC 1.8.4.9). Catalysed by adenylyl-sulfate reductase (glutathione): 110910798, 110918325, 110939621.
Step 3: Sulfite <=> Hydrogen sulfide. Hydrogen sulfide + 6 Oxidized ferredoxin + 3 H2O <=> Sulfite + 6 Reduced ferredoxin + 6 H+ (R00859, EC 1.8.7.1). Catalysed by sulfite reductase (ferredoxin): 110865645, 110908380.

[Cysteine biosynthesis, serine => cysteine (module M00021, complete in this genome)]
Step 1: L-Serine => O-Acetyl-L-serine. L-Serine + Acetyl-CoA <=> O-Acetyl-L-serine + CoA (R00586, EC 2.3.1.30). Catalysed by serine O-acetyltransferase: 110880212, 110889392, 110890001, 110893733, 110909079, 110929779.
Step 2: O-Acetyl-L-serine + Hydrogen sulfide => L-Cysteine. O-Acetyl-L-serine + Hydrogen sulfide <=> L-Cysteine + Acetate (R00897, EC 2.5.1.47). Catalysed by cysteine synthase: 110879587, 110885058, 110885059, 110918288, 110927332, 110942118; L-3-cyanoalanine synthase/ cysteine synthase: 110864795, 110937631.

[Further reactions]
Adenylyl sulfate => 3'-Phosphoadenylyl sulfate. ATP + Adenylyl sulfate <=> ADP + 3'-Phosphoadenylyl sulfate (R00509, EC 2.7.1.25). Catalysed by adenylylsulfate kinase: 110865492, 110891325, 110895436, 110898136, 110911024, 110939696; 3'-phosphoadenosine 5'-phosphosulfate synthase: 110865893, 110885335, 110908142, 110915999.
3'-Phosphoadenylyl sulfate => Adenylyl sulfate. 3'-Phosphoadenylyl sulfate + H2O <=> Adenylyl sulfate + Orthophosphate (R00508, EC 3.1.3.7). Catalysed by 3'(2'), 5'-bisphosphate nucleotidase: 110912846, 110917276, 110921161; 3'(2'), 5'-bisphosphate nucleotidase / inositol polyphosphate 1-phosphatase: 110878734.
Sulfite => Sulfate. Sulfite + Oxygen + H2O <=> Sulfate + Hydrogen peroxide (R00533, EC 1.8.3.1). Catalysed by sulfite oxidase: 110868586, 110904090.
S-Sulfanylglutathione => Sulfite. S-Sulfanylglutathione + Oxygen + H2O <=> Glutathione + Sulfite (R08678, EC 1.13.11.18). Catalysed by sulfur dioxygenase: 110885953.
Methanethiol => Hydrogen sulfide. Methanethiol + Oxygen + H2O <=> Hydrogen sulfide + Formaldehyde + Hydrogen peroxide (R01851, EC 1.8.3.4). Catalysed by methanethiol oxidase: 110927275.
Thiosulfate => Sulfite. Thiosulfate + Cyanide ion <=> Sulfite + Thiocyanate (R01931, EC 2.8.1.1). Catalysed by thiosulfate/3-mercaptopyruvate sulfurtransferase: 110890161.

[Compounds on the reference map, across all species]
Acetate; Succinate; 3'-Phosphoadenylyl sulfate; Adenosine 3',5'-bisphosphate; Sulfate; L-Serine; L-Methionine; Acetaldehyde; Sulfur; Sulfite; L-Cysteine; L-Homocysteine; Propanoate; Adenylyl sulfate; Taurine; L-Homoserine; Hydrogen sulfide; Thiosulfate; Methanethiol; Acrylic acid; Dimethyl sulfide; Propenoyl-CoA; O-Acetyl-L-serine; 3-Hydroxypropanoate; O-Succinyl-L-homoserine; 4-Methylthio-2-oxobutanoic acid; Trithionate; Tetrathionate; S-Methyl-L-methionine; 2-(Methylthio)ethanesulfonate; S,S-Dimethyl-beta-propiothetin; 3-(Methylthio)propanoate; Dimethyl sulfone; Dimethyl sulfoxide; Methanesulfonic acid; Alkanesulfonate; S-Sulfanylglutathione; Polysulfide; 3-(Methylthio)propanoyl-CoA; 3-(Methylthio)acryloyl-CoA; (2R)-2-Hydroxy-4-(methylsulfanyl)butanoate; (2R)-4-(Dimethylsulfaniumyl)-2-hydroxybutanoate; Protein-trisulfide; 3-Aminopropyl(dimethyl)sulfanium; 3-Dimethylsulfoniopropionaldehyde

[Modules complete in this genome]
Cysteine biosynthesis, serine => cysteine (M00021)
Assimilatory sulfate reduction, plants, sulfate => H2S (M00987)

[Related pathways]
Glycine, serine and threonine metabolism; Cysteine and methionine metabolism; Propanoate metabolism
